RNA processing > RNA surveillance > exosome complex > associated co-factor activities > SUPERKILLER (SKI) regulation complex > component SKI8/VIP3
Populus trichocarpa, MapMan bin assignment (PLAZA 5.0)

Identifier: 16.4.1.2.6.3
Parent bin: RNA processing > RNA surveillance > exosome complex > associated co-factor activities > SUPERKILLER (SKI) regulation complex

Genes assigned to this bin (1):
- LOC7484647 (WD repeat-containing protein VIP3)
